Pathway: statin pharmacodynamics pathway
Species: Chinchilla lanigera
Database: Rat Genome Database Pathway Ontology annotations
Description: The pathway of statins-target interaction and of the biochemical or physiological responses to drug. Statins are a class of drugs used to lower cholesterol. They act as inhibitors of HMG-CoA reductase, the enzyme that catalyzes an early rate-limiting step in cholesterol biosynthesis. Genetic variations can cause differences in the response of the organism to the drug.
Identifier: PW:0000728
Parent terms: is a statin drug pathway
Evidence codes: ISO sequence orthology

Genes annotated directly (1):
- Hmgcr (3-hydroxy-3-methylglutaryl-CoA reductase): ISO from SMPDB; ISO PMID:18563955

Genes annotated directly: ISO from SMPDB (20):
Acat2, Dhcr24, Ebp, Fdft1, Fdps, Ggps1, Hmgcs1, Hsd17b7, Lipa, LOC102027002, Lss, Msmo1, Mvd, Mvk, Nsdhl, Pmvk, Sc5d, Soat1, Sqle, Tm7sf2
